Organism: Candidatus Protochlamydia naegleriophila. Proteins placed by automatic annotation (unreviewed entries).

Sub-pathway: adenosylcobalamin from cob(II)yrinate a,c-diamide
Step 2 of 7: corrinoid adenosyltransferase (EC 2.5.1.17). Genes: PNK_1378 (A0A0U5JF31)
  2 cob(II)yrinate a,c diamide + reduced [electron-transfer flavoprotein] + 2 ATP = 2 adenosylcob(III)yrinate a,c-diamide + 2 triphosphate + oxidized [electron-transfer flavoprotein] + 3 H(+) [RHEA:11528]
  2 cob(II)alamin + reduced [electron-transfer flavoprotein] + 2 ATP = 2 adenosylcob(III)alamin + 2 triphosphate + oxidized [electron-transfer flavoprotein] + 3 H(+) [RHEA:28671]

Pathway: adenosylcobalamin biosynthesis (cofactor biosynthesis) in Candidatus Protochlamydia naegleriophila.
